EMBL GEMs Celeribacter ethanolicus NH195: Transport, Inner Membrane
Organism: Celeribacter ethanolicus NH195
117 reactions and 77 genes.
The model file names no subsystems; reactions are grouped by the subsystem or pathway that their identifiers have in BiGG, VMH, KEGG or MetaCyc, so a group may be only a fragment of its pathway.

1. 1,2 diacylglycerol transport via flipping (periplasm to cytoplasm, n-C14:1)
   1,2-Diacyl-sn-glycerol (ditetradec-7-enoyl, n-C14:1) [periplasm] -> 1,2-Diacyl-sn-glycerol (ditetradec-7-enoyl, n-C14:1) [cytosol]

2. 1,2 diacylglycerol transport via flipping (periplasm to cytoplasm, n-C16:1)
   1,2-Diacyl-sn-glycerol (dihexadec-9-enoyl, n-C16:1) [periplasm] -> 1,2-Diacyl-sn-glycerol (dihexadec-9-enoyl, n-C16:1) [cytosol]

3. 2-Acyl-sn-glycero-3-phosphoethanolamine (n-C14:0) transporter via facilitated diffusion (periplasm)
   2-Acyl-sn-glycero-3-phosphoethanolamine (n-C14:0) [periplasm] -> 2-Acyl-sn-glycero-3-phosphoethanolamine (n-C14:0) [cytosol]

4. 2-Acyl-sn-glycero-3-phosphoethanolamine (n-C16:0) transporter via facilitated diffusion (periplasm)
   2-Acyl-sn-glycero-3-phosphoethanolamine (n-C16:0) [periplasm] -> 2-Acyl-sn-glycero-3-phosphoethanolamine (n-C16:0) [cytosol]

5. 2-Acyl-sn-glycero-3-phosphoethanolamine (n-C16:1) transporter via facilitated diffusion (periplasm)
   2-Acyl-sn-glycero-3-phosphoethanolamine (n-C16:1) [periplasm] -> 2-Acyl-sn-glycero-3-phosphoethanolamine (n-C16:1) [cytosol]

6. 2-Acyl-sn-glycero-3-phosphoethanolamine (n-C18:1) transporter via facilitated diffusion (periplasm)
   2-Acyl-sn-glycero-3-phosphoethanolamine (n-C18:1) [periplasm] -> 2-Acyl-sn-glycero-3-phosphoethanolamine (n-C18:1) [cytosol]

7. DHCINM transport via diffusion   periplasm
   3,4-Dihydroxy-trans-cinnamate [periplasm] <-> 3,4-Dihydroxy-trans-cinnamate [cytosol]

8. H+/Isovalerate symport (periplasm)
   H+ [periplasm] + 3-Methylbutanoic acid [periplasm] -> H+ [cytosol] + 3-Methylbutanoic acid [cytosol]
   Genes: WP_066702931.1

9. Na+/Isovalerate symport (periplasm)
   Sodium [periplasm] + 3-Methylbutanoic acid [periplasm] -> Sodium [cytosol] + 3-Methylbutanoic acid [cytosol]
   Genes: WP_066702931.1

10. 4-hydroxybenzoaldehyde transport in via proton symport  (periplasm)
   H+ [periplasm] + 4-Hydroxybenzaldehyde [periplasm] -> H+ [cytosol] + 4-Hydroxybenzaldehyde [cytosol]

11. 4 hydroxyphenylacetate transport in via proton symport periplasm
   H+ [periplasm] + 4-Hydroxyphenylacetate [periplasm] -> H+ [cytosol] + 4-Hydroxyphenylacetate [cytosol]
   Genes: WP_066701886.1

12. Acetate reversible transport via proton symport (periplasm)
   Acetate [periplasm] + H+ [periplasm] <-> Acetate [cytosol] + H+ [cytosol]
   Genes: WP_066702931.1

13. Na+/Acetate symport (periplasm)
   Acetate [periplasm] + Sodium [periplasm] <-> Acetate [cytosol] + Sodium [cytosol]
   Genes: WP_066702931.1

14. Adenine transport via proton symport (reversible) (periplasm)
   Adenine [periplasm] + H+ [periplasm] <-> Adenine [cytosol] + H+ [cytosol]
   Genes: WP_066701526.1

15. D-alanyl-D-alanine (DalaDala) transport via ABC system (periplasm)
   ATP [cytosol] + H2O [cytosol] + D-Alanyl-D-alanine [periplasm] -> ADP [cytosol] + D-Alanyl-D-alanine [cytosol] + H+ [cytosol] + Phosphate [cytosol]
   Genes: (WP_066704157.1 and WP_066709219.1 and WP_066709224.1 and WP_066709272.1 and WP_066709274.1) or (WP_066709219.1 and WP_066709224.1 and WP_066709272.1 and WP_066709274.1 and WP_066709278.1)

16. L-aspartate transport via ABC system (periplasm), EC 3.6.3.21
   ATP [cytosol] + H2O [cytosol] + L-Aspartate [periplasm] -> ADP [cytosol] + L-Aspartate [cytosol] + H+ [cytosol] + Phosphate [cytosol]
   Genes: WP_066707144.1 and WP_066707149.1 and WP_066707152.1 and WP_066707155.1

17. Butanesulfonate transport via ABC system (periplasm)
   ATP [cytosol] + H2O [cytosol] + Butanesulfonate [periplasm] -> ADP [cytosol] + Butanesulfonate [cytosol] + H+ [cytosol] + Phosphate [cytosol]
   Genes: WP_066711110.1 and WP_066711188.1 and WP_081424041.1

18. Butyrate transport via proton symport, reversible (periplasm)
   Butyrate (n-C4:0) [periplasm] + H+ [periplasm] <-> Butyrate (n-C4:0) [cytosol] + H+ [cytosol]
   Genes: WP_066702931.1

19. Butyrate transport via sodium symport (periplasm)
   Butyrate (n-C4:0) [periplasm] + Sodium [periplasm] -> Butyrate (n-C4:0) [cytosol] + Sodium [cytosol]
   Genes: WP_066702931.1

20. Benzoate transport in via proton symport (periplasm)
   H+ [periplasm] + Benzoate [periplasm] -> H+ [cytosol] + Benzoate [cytosol]
   Genes: WP_066707746.1

21. Calcium transport via ABC system (periplasm), EC 3.6.3.8
   ATP [cytosol] + H2O [cytosol] + Calcium [periplasm] -> ADP [cytosol] + Calcium [cytosol] + H+ [cytosol] + Phosphate [cytosol]
   Genes: WP_066709506.1

22. L-Cysteinylglycine (Cys-Gly) transport via ABC system (periplasm)
   ATP [cytosol] + H2O [cytosol] + Cys-Gly [periplasm] -> ADP [cytosol] + Cys-Gly [cytosol] + H+ [cytosol] + Phosphate [cytosol]
   Genes: (WP_066704157.1 and WP_066709219.1 and WP_066709224.1 and WP_066709272.1 and WP_066709274.1) or (WP_066709219.1 and WP_066709224.1 and WP_066709272.1 and WP_066709274.1 and WP_066709278.1)

23. CO2 transporter via diffusion (periplasm)
   CO2 [periplasm] <-> CO2 [cytosol]
   Genes: none (spontaneous)

24. Conyferyl alcohol transport via diffusion   periplasm
   Coniferol [periplasm] <-> Coniferol [cytosol]

25. Cytidine transport in via proton symport (periplasm)
   Cytidine [periplasm] + H+ [periplasm] <-> Cytidine [cytosol] + H+ [cytosol]

26. D-alanine transport in via proton symport (periplasm)
   D-Alanine [periplasm] + H+ [periplasm] -> D-Alanine [cytosol] + H+ [cytosol]

27. 1-deoxy-d-xyluose transport
   H+ [periplasm] + 1-deoxy-D-xylulose [periplasm] -> 1-deoxy-D-xylulose [cytosol] + H+ [cytosol]

28. Ethanesulfonate transport via ABC system (periplasm)
   ATP [cytosol] + H2O [cytosol] + Ethanesulfonate [periplasm] -> ADP [cytosol] + Ethanesulfonate [cytosol] + H+ [cytosol] + Phosphate [cytosol]
   Genes: WP_066711110.1 and WP_066711188.1 and WP_081424041.1

29. Ethanol reversible transport via diffusion (periplasm)
   Ethanol [periplasm] <-> Ethanol [cytosol]
   Genes: none (spontaneous)

30. Fatty-acid--CoA ligase (isobutanoate transport via vectoral Co-A coupling)
   ATP [cytosol] + Coenzyme A [cytosol] + H+ [periplasm] + Isobutyrate [periplasm] -> AMP [cytosol] + H+ [cytosol] + Diphosphate [cytosol] + Isobutyryl-CoA [cytosol]

31. Enterochelin transport2 via ABC system periplasm
   ATP [cytosol] + Enterochelin [cytosol] + H2O [cytosol] -> ADP [cytosol] + H+ [cytosol] + Phosphate [cytosol] + Enterochelin [periplasm]
   Genes: WP_066707815.1

32. Formamide transport
   Formamide [cytosol] <-> Formamide [periplasm]

33. Sn-glycerol-3-phosphocholine transport via ABC system (periplasm)
   ATP [cytosol] + H2O [cytosol] + Sn-Glycero-3-phosphocholine [periplasm] -> ADP [cytosol] + Sn-Glycero-3-phosphocholine [cytosol] + H+ [cytosol] + Phosphate [cytosol]
   Genes: (WP_066702137.1 and WP_066702139.1 and WP_066702141.1 and WP_066702217.1) or (WP_066702137.1 and WP_066702139.1 and WP_066702217.1 and WP_066708852.1)

34. Sn-glycerol-3-phosphoethanolamine transport via ABC system (periplasm)
   ATP [cytosol] + H2O [cytosol] + Sn-Glycero-3-phosphoethanolamine [periplasm] -> ADP [cytosol] + Sn-Glycero-3-phosphoethanolamine [cytosol] + H+ [cytosol] + Phosphate [cytosol]
   Genes: (WP_066702137.1 and WP_066702139.1 and WP_066702141.1 and WP_066702217.1) or (WP_066702137.1 and WP_066702139.1 and WP_066702217.1 and WP_066708852.1)

35. Sn-glycerol-3-phosphoglycerol transport via ABC system (periplasm)
   ATP [cytosol] + H2O [cytosol] + Glycerophosphoglycerol [periplasm] -> ADP [cytosol] + Glycerophosphoglycerol [cytosol] + H+ [cytosol] + Phosphate [cytosol]
   Genes: (WP_066702137.1 and WP_066702139.1 and WP_066702141.1 and WP_066702217.1) or (WP_066702137.1 and WP_066702139.1 and WP_066702217.1 and WP_066708852.1)

36. Sn-glycerol-3-phosphoethanolamine transport via ABC system (periplasm)
   ATP [cytosol] + H2O [cytosol] + Sn-Glycero-3-phospho-1-inositol [periplasm] -> ADP [cytosol] + Sn-Glycero-3-phospho-1-inositol [cytosol] + H+ [cytosol] + Phosphate [cytosol]
   Genes: (WP_066702137.1 and WP_066702139.1 and WP_066702141.1 and WP_066702217.1) or (WP_066702137.1 and WP_066702139.1 and WP_066702217.1 and WP_066708852.1)

37. Sn-glycerol-3-phosphoserine transport via ABC system (periplasm)
   ATP [cytosol] + H2O [cytosol] + Glycerophosphoserine [periplasm] -> ADP [cytosol] + Glycerophosphoserine [cytosol] + H+ [cytosol] + Phosphate [cytosol]
   Genes: (WP_066702137.1 and WP_066702139.1 and WP_066702141.1 and WP_066702217.1) or (WP_066702137.1 and WP_066702139.1 and WP_066702217.1 and WP_066708852.1)

38. L-glutamine transport via ABC system (periplasm), EC 3.6.3.21
   ATP [cytosol] + H2O [cytosol] + L-Glutamine [periplasm] -> ADP [cytosol] + L-Glutamine [cytosol] + H+ [cytosol] + Phosphate [cytosol]
   Genes: (WP_066704287.1 and WP_066704741.1 and WP_081423791.1) or (WP_066704741.1 and WP_066707309.1 and WP_081423791.1) or (WP_066709764.1 and WP_066709768.1 and WP_066709777.1 and WP_066709785.1 and WP_066709788.1)

39. L-glutamate transport via ABC system (periplasm), EC 3.6.3.21
   ATP [cytosol] + H2O [cytosol] + L-Glutamate [periplasm] -> ADP [cytosol] + L-Glutamate [cytosol] + H+ [cytosol] + Phosphate [cytosol]
   Genes: WP_066707144.1 and WP_066707149.1 and WP_066707152.1 and WP_066707155.1

40. Sn-Glycerol 2-phosphate transport via ABC system (periplasm)
   ATP [cytosol] + H2O [cytosol] + Glycerol 2-phosphate [periplasm] -> ADP [cytosol] + Glycerol 2-phosphate [cytosol] + H+ [cytosol] + Phosphate [cytosol]
   Genes: (WP_066702137.1 and WP_066702139.1 and WP_066702141.1 and WP_066702217.1) or (WP_066702137.1 and WP_066702139.1 and WP_066702217.1 and WP_066708852.1)

41. Sn-Glycerol 3-phosphate transport via ABC system (periplasm), EC 3.6.3.20
   ATP [cytosol] + H2O [cytosol] + Glycerol 3-phosphate [periplasm] -> ADP [cytosol] + Glycerol 3-phosphate [cytosol] + H+ [cytosol] + Phosphate [cytosol]
   Genes: (WP_066702137.1 and WP_066702139.1 and WP_066702141.1 and WP_066702217.1) or (WP_066702137.1 and WP_066702139.1 and WP_066702217.1 and WP_066708852.1)

42. Glycerol transport via channel (periplasm)
   Glycerol [cytosol] <-> Glycerol [periplasm]
   Genes: none (spontaneous)

43. Guanine transport in via proton symport (periplasm)
   Guanine [periplasm] + H+ [periplasm] -> Guanine [cytosol] + H+ [cytosol]
   Genes: WP_066701526.1

44. Guanine transport via diffusion (periplasm)
   Guanine [periplasm] <-> Guanine [cytosol]
   Genes: WP_066701526.1

45. H2O transport via diffusion (periplasm)
   H2O [periplasm] <-> H2O [cytosol]
   Genes: WP_066710793.1 (can also be spontaneous)

46. Hydrogen transport diffusion (periplasm)
   H2 [periplasm] <-> H2 [cytosol]
   Genes: none (spontaneous)

47. L-histidine transport via ABC system (periplasm), EC 3.6.3.21
   ATP [cytosol] + H2O [cytosol] + L-Histidine [periplasm] -> ADP [cytosol] + H+ [cytosol] + L-Histidine [cytosol] + Phosphate [cytosol]
   Genes: (WP_066707144.1 and WP_066707149.1 and WP_066707152.1 and WP_066707155.1) or (WP_066709764.1 and WP_066709768.1 and WP_066709777.1 and WP_066709785.1 and WP_066709788.1)

48. L-histidine reversible transport via proton symport (periplasm)
   H+ [periplasm] + L-Histidine [periplasm] <-> H+ [cytosol] + L-Histidine [cytosol]

49. L-isoleucine transport via ABC system (periplasm)
   ATP [cytosol] + H2O [cytosol] + L-Isoleucine [periplasm] -> ADP [cytosol] + H+ [cytosol] + L-Isoleucine [cytosol] + Phosphate [cytosol]
   Genes: WP_066707144.1 and WP_066707149.1 and WP_066707152.1 and WP_066707155.1

50. KDO(2)-lipid IV A transport via ABC system (periplasm)
   ATP [cytosol] + H2O [cytosol] + KDO(2)-lipid IV(A) [cytosol] -> ADP [cytosol] + H+ [cytosol] + Phosphate [cytosol] + KDO(2)-lipid IV(A) [periplasm]
   Genes: WP_066705094.1

51. L-leucine transport via ABC system (periplasm)
   ATP [cytosol] + H2O [cytosol] + L-Leucine [periplasm] -> ADP [cytosol] + H+ [cytosol] + L-Leucine [cytosol] + Phosphate [cytosol]
   Genes: (WP_066707144.1 and WP_066707149.1 and WP_066707152.1 and WP_066707155.1) or (WP_066709764.1 and WP_066709768.1 and WP_066709777.1 and WP_066709785.1 and WP_066709788.1)

52. L-lysine transport out via proton antiport (cytoplasm to periplasm)
   L-Lysine [cytosol] + H+ [periplasm] -> H+ [cytosol] + L-Lysine [periplasm]
   Genes: WP_066702478.1 or WP_066705876.1

53. Methanol reversible transport via diffusion (periplasm)
   Methanol [periplasm] <-> Methanol [cytosol]
   Genes: none (spontaneous)

54. L-methionine transport via ABC system (periplasm)
   ATP [cytosol] + H2O [cytosol] + L-Methionine [periplasm] -> ADP [cytosol] + H+ [cytosol] + L-Methionine [cytosol] + Phosphate [cytosol]
   Genes: (WP_066710101.1 and WP_066710102.1) or (WP_066710100.1 and WP_066710101.1 and WP_066710102.1) or (WP_066707144.1 and WP_066707149.1 and WP_066707152.1 and WP_066707155.1)

55. Manganese (Mn+2) transport in via proton symport (periplasm)
   H+ [periplasm] + Mn2+ [periplasm] -> H+ [cytosol] + Mn2+ [cytosol]
   Genes: WP_066711244.1

56. Methanesulfonate transport via ABC system (periplasm)
   ATP [cytosol] + H2O [cytosol] + Methanesulfonate [periplasm] -> ADP [cytosol] + H+ [cytosol] + Methanesulfonate [cytosol] + Phosphate [cytosol]
   Genes: WP_066711110.1 and WP_066711188.1 and WP_081424041.1

57. Nitrate transport in via proton symport (periplasm)
   H+ [periplasm] + Nitrate [periplasm] -> H+ [cytosol] + Nitrate [cytosol]

58. Oxalate:Formate antiporter (periplasm)
   Formate [cytosol] + Oxalate [periplasm] <-> Oxalate [cytosol] + Formate [periplasm]

59. Phosphatidate transport via ABC system (n-C12:0, periplasm)
   ATP [cytosol] + H2O [cytosol] + 1,2-didodecanoyl-sn-glycerol 3-phosphate [cytosol] -> ADP [cytosol] + H+ [cytosol] + Phosphate [cytosol] + 1,2-didodecanoyl-sn-glycerol 3-phosphate [periplasm]
   Genes: WP_066705094.1

60. Phosphatidate transport via ABC system (n-C14:0, periplasm)
   ATP [cytosol] + H2O [cytosol] + 1,2-ditetradecanoyl-sn-glycerol 3-phosphate [cytosol] -> ADP [cytosol] + H+ [cytosol] + Phosphate [cytosol] + 1,2-ditetradecanoyl-sn-glycerol 3-phosphate [periplasm]
   Genes: WP_066705094.1

61. Phosphatidate transport via ABC system (n-C14:1, periplasm)
   ATP [cytosol] + H2O [cytosol] + 1,2-ditetradec-7-enoyl-sn-glycerol 3-phosphate [cytosol] -> ADP [cytosol] + H+ [cytosol] + Phosphate [cytosol] + 1,2-ditetradec-7-enoyl-sn-glycerol 3-phosphate [periplasm]
   Genes: WP_066705094.1

62. Phosphatidate transport via ABC system (n-C16:0, periplasm)
   ATP [cytosol] + H2O [cytosol] + 1,2-dihexadecanoyl-sn-glycerol 3-phosphate [cytosol] -> ADP [cytosol] + H+ [cytosol] + Phosphate [cytosol] + 1,2-dihexadecanoyl-sn-glycerol 3-phosphate [periplasm]
   Genes: WP_066705094.1

63. Phosphatidate transport via ABC system (n-C16:1, periplasm)
   ATP [cytosol] + H2O [cytosol] + 1,2-dihexadec-9-enoyl-sn-glycerol 3-phosphate [cytosol] -> ADP [cytosol] + H+ [cytosol] + Phosphate [cytosol] + 1,2-dihexadec-9-enoyl-sn-glycerol 3-phosphate [periplasm]
   Genes: WP_066705094.1

64. Phosphatidate transport via ABC system (n-C18:0, periplasm)
   ATP [cytosol] + H2O [cytosol] + 1,2-dioctadecanoyl-sn-glycerol 3-phosphate [cytosol] -> ADP [cytosol] + H+ [cytosol] + Phosphate [cytosol] + 1,2-dioctadecanoyl-sn-glycerol 3-phosphate [periplasm]
   Genes: WP_066705094.1

65. Phosphatidate transport via ABC system (n-C18:1, periplasm)
   ATP [cytosol] + H2O [cytosol] + 1,2-dioctadec-11-enoyl-sn-glycerol 3-phosphate [cytosol] -> ADP [cytosol] + H+ [cytosol] + Phosphate [cytosol] + 1,2-dioctadec-11-enoyl-sn-glycerol 3-phosphate [periplasm]
   Genes: WP_066705094.1

66. Phosphatidylethanolamine transport via ABC system (n-C12:0, periplasm)
   ATP [cytosol] + H2O [cytosol] + Phosphatidylethanolamine (didodecanoyl, n-C12:0) [cytosol] -> ADP [cytosol] + H+ [cytosol] + Phosphate [cytosol] + Phosphatidylethanolamine (didodecanoyl, n-C12:0) [periplasm]
   Genes: WP_066705094.1

67. Phosphatidylethanolamine transport via ABC system (n-C14:0, periplasm)
   ATP [cytosol] + H2O [cytosol] + Phosphatidylethanolamine (ditetradecanoyl, n-C14:0) [cytosol] -> ADP [cytosol] + H+ [cytosol] + Phosphate [cytosol] + Phosphatidylethanolamine (ditetradecanoyl, n-C14:0) [periplasm]
   Genes: WP_066705094.1

68. Phosphatidylethanolamine transport via ABC system (n-C16:0, periplasm)
   ATP [cytosol] + H2O [cytosol] + Phosphatidylethanolamine (dihexadecanoyl, n-C16:0) [cytosol] -> ADP [cytosol] + H+ [cytosol] + Phosphate [cytosol] + Phosphatidylethanolamine (dihexadecanoyl, n-C16:0) [periplasm]
   Genes: WP_066705094.1

69. Phosphatidylethanolamine transport via ABC system (n-C16:1, periplasm)
   ATP [cytosol] + H2O [cytosol] + Phosphatidylethanolamine (dihexadec-9enoyl, n-C16:1) [cytosol] -> ADP [cytosol] + H+ [cytosol] + Phosphate [cytosol] + Phosphatidylethanolamine (dihexadec-9enoyl, n-C16:1) [periplasm]
   Genes: WP_066705094.1

70. Phosphatidylethanolamine transport via ABC system (n-C18:0, periplasm)
   ATP [cytosol] + H2O [cytosol] + Phosphatidylethanolamine (dioctadecanoyl, n-C18:0) [cytosol] -> ADP [cytosol] + H+ [cytosol] + Phosphate [cytosol] + Phosphatidylethanolamine (dioctadecanoyl, n-C18:0) [periplasm]
   Genes: WP_066705094.1

71. Phosphatidylethanolamine transport via ABC system (n-C18:1, periplasm)
   ATP [cytosol] + H2O [cytosol] + Phosphatidylethanolamine (dioctadec-11-enoyl, n-C18:1) [cytosol] -> ADP [cytosol] + H+ [cytosol] + Phosphate [cytosol] + Phosphatidylethanolamine (dioctadec-11-enoyl, n-C18:1) [periplasm]
   Genes: WP_066705094.1

72. Phosphatidylglycerol transport via ABC system (n-C12:0, periplasm)
   ATP [cytosol] + H2O [cytosol] + Phosphatidylglycerol (didodecanoyl, n-C12:0) [cytosol] -> ADP [cytosol] + H+ [cytosol] + Phosphate [cytosol] + Phosphatidylglycerol (didodecanoyl, n-C12:0) [periplasm]
   Genes: WP_066705094.1

73. Phosphatidylglycerol transport via ABC system (n-C14:0, periplasm)
   ATP [cytosol] + H2O [cytosol] + Phosphatidylglycerol (ditetradecanoyl, n-C14:0) [cytosol] -> ADP [cytosol] + H+ [cytosol] + Phosphate [cytosol] + Phosphatidylglycerol (ditetradecanoyl, n-C14:0) [periplasm]
   Genes: WP_066705094.1

74. Phosphatidylglycerol transport via ABC system (n-C14:1, periplasm)
   ATP [cytosol] + H2O [cytosol] + Phosphatidylglycerol (ditetradec-7-enoyl, n-C14:1) [cytosol] -> ADP [cytosol] + H+ [cytosol] + Phosphate [cytosol] + Phosphatidylglycerol (ditetradec-7-enoyl, n-C14:1) [periplasm]
   Genes: WP_066705094.1

75. Phosphatidylglycerol transport via ABC system (n-C16:0, periplasm)
   ATP [cytosol] + H2O [cytosol] + Phosphatidylglycerol (dihexadecanoyl, n-C16:0) [cytosol] -> ADP [cytosol] + H+ [cytosol] + Phosphate [cytosol] + Phosphatidylglycerol (dihexadecanoyl, n-C16:0) [periplasm]
   Genes: WP_066705094.1

76. Phosphatidylglycerol transport via ABC system (n-C16:1, periplasm)
   ATP [cytosol] + H2O [cytosol] + Phosphatidylglycerol (dihexadec-9-enoyl, n-C16:1) [cytosol] -> ADP [cytosol] + H+ [cytosol] + Phosphate [cytosol] + Phosphatidylglycerol (dihexadec-9-enoyl, n-C16:1) [periplasm]
   Genes: WP_066705094.1

77. Phosphatidylglycerol transport via ABC system (n-C18:0, periplasm)
   ATP [cytosol] + H2O [cytosol] + Phosphatidylglycerol (dioctadecanoyl, n-C18:0) [cytosol] -> ADP [cytosol] + H+ [cytosol] + Phosphate [cytosol] + Phosphatidylglycerol (dioctadecanoyl, n-C18:0) [periplasm]
   Genes: WP_066705094.1

78. Phosphatidylglycerol transport via ABC system (n-C18:1, periplasm)
   ATP [cytosol] + H2O [cytosol] + Phosphatidylglycerol (dioctadec-11-enoyl, n-C18:1) [cytosol] -> ADP [cytosol] + H+ [cytosol] + Phosphate [cytosol] + Phosphatidylglycerol (dioctadec-11-enoyl, n-C18:1) [periplasm]
   Genes: WP_066705094.1

79. Phosphatidylglycerophosphate transport via ABC system (n-C12:0, periplasm)
   ATP [cytosol] + H2O [cytosol] + Phosphatidylglycerophosphate (didodecanoyl, n-C12:0) [cytosol] -> ADP [cytosol] + H+ [cytosol] + Phosphate [cytosol] + Phosphatidylglycerophosphate (didodecanoyl, n-C12:0) [periplasm]
   Genes: WP_066705094.1

80. Phosphatidylglycerophosphate transport via ABC system (n-C14:0, periplasm)
   ATP [cytosol] + H2O [cytosol] + Phosphatidylglycerophosphate (ditetradecanoyl, n-C14:0) [cytosol] -> ADP [cytosol] + H+ [cytosol] + Phosphate [cytosol] + Phosphatidylglycerophosphate (ditetradecanoyl, n-C14:0) [periplasm]
   Genes: WP_066705094.1

81. Phosphatidylglycerophosphate transport via ABC system (n-C14:1, periplasm)
   ATP [cytosol] + H2O [cytosol] + Phosphatidylglycerophosphate (ditetradec-7-enoyl, n-C14:1) [cytosol] -> ADP [cytosol] + H+ [cytosol] + Phosphate [cytosol] + Phosphatidylglycerophosphate (ditetradec-7-enoyl, n-C14:1) [periplasm]
   Genes: WP_066705094.1

82. Phosphatidylglycerophosphate transport via ABC system (n-C16:0, periplasm)
   ATP [cytosol] + H2O [cytosol] + Phosphatidylglycerophosphate (dihexadecanoyl, n-C16:0) [cytosol] -> ADP [cytosol] + H+ [cytosol] + Phosphate [cytosol] + Phosphatidylglycerophosphate (dihexadecanoyl, n-C16:0) [periplasm]
   Genes: WP_066705094.1

83. Phosphatidylglycerophosphate transport via ABC system (n-C16:1, periplasm)
   ATP [cytosol] + H2O [cytosol] + Phosphatidylglycerophosphate (dihexadec-9-enoyl, n-C16:1) [cytosol] -> ADP [cytosol] + H+ [cytosol] + Phosphate [cytosol] + Phosphatidylglycerophosphate (dihexadec-9-enoyl, n-C16:1) [periplasm]
   Genes: WP_066705094.1

84. Phosphatidylglycerophosphate transport via ABC system (n-C18:0, periplasm)
   ATP [cytosol] + H2O [cytosol] + Phosphatidylglycerophosphate (dioctadecanoyl, n-C18:0) [cytosol] -> ADP [cytosol] + H+ [cytosol] + Phosphate [cytosol] + Phosphatidylglycerophosphate (dioctadecanoyl, n-C18:0) [periplasm]
   Genes: WP_066705094.1

85. Phosphatidylglycerophosphate transport via ABC system (n-C18:1, periplasm)
   ATP [cytosol] + H2O [cytosol] + Phosphatidylglycerophosphate (dioctadec-11-enoyl, n-C18:1) [cytosol] -> ADP [cytosol] + H+ [cytosol] + Phosphate [cytosol] + Phosphatidylglycerophosphate (dioctadec-11-enoyl, n-C18:1) [periplasm]
   Genes: WP_066705094.1

86. H+/Propionate symporter (periplasm)
   H+ [periplasm] + Propionate (n-C3:0) [periplasm] -> H+ [cytosol] + Propionate (n-C3:0) [cytosol]
   Genes: WP_066702931.1

87. Na+/Propionate symporter (periplasm)
   Sodium [periplasm] + Propionate (n-C3:0) [periplasm] -> Sodium [cytosol] + Propionate (n-C3:0) [cytosol]
   Genes: WP_066702931.1

88. L-proline transport via ABC system (periplasm)
   ATP [cytosol] + H2O [cytosol] + L-Proline [periplasm] -> ADP [cytosol] + H+ [cytosol] + Phosphate [cytosol] + L-Proline [cytosol]
   Genes: (WP_066707144.1 and WP_066707149.1 and WP_066707152.1 and WP_066707155.1) or (WP_066709764.1 and WP_066709768.1 and WP_066709777.1 and WP_066709785.1 and WP_066709788.1)

89. L-Prolinylglycine (Pro-Gly) transport via ABC system (periplasm)
   ATP [cytosol] + H2O [cytosol] + L-Prolinylglycine [periplasm] -> ADP [cytosol] + H+ [cytosol] + Phosphate [cytosol] + L-Prolinylglycine [cytosol]
   Genes: (WP_066704157.1 and WP_066709219.1 and WP_066709224.1 and WP_066709272.1 and WP_066709274.1) or (WP_066709219.1 and WP_066709224.1 and WP_066709272.1 and WP_066709274.1 and WP_066709278.1)

90. Putrescine transport via ABC system (periplasm), EC 3.6.3.31
   ATP [cytosol] + H2O [cytosol] + Putrescine [periplasm] -> ADP [cytosol] + H+ [cytosol] + Phosphate [cytosol] + Putrescine [cytosol]
   Genes: WP_066703666.1 or (WP_066703666.1 and WP_066703669.1 and WP_066703672.1 and WP_066703675.1) or (WP_066704825.1 and WP_066704967.1 and WP_066704968.1 and WP_081423951.1) or (WP_066704967.1 and WP_066704968.1 and WP_066704970.1 and WP_066711219.1) or (WP_066707641.1 and WP_066707644.1 and WP_066707647.1 and WP_066708034.1)

91. P XYLtpp
   P-methyltoluene [periplasm] <-> P-methyltoluene [cytosol]

92. Pyruvate reversible transport via proton symport (periplasm)
   H+ [periplasm] + Pyruvate [periplasm] <-> H+ [cytosol] + Pyruvate [cytosol]
   Genes: WP_066702931.1

93. Pyruvate transport via sodium symport
   Sodium [periplasm] + Pyruvate [periplasm] -> Sodium [cytosol] + Pyruvate [cytosol]
   Genes: WP_066702931.1

94. D-ribose transport via ABC system (periplasm), EC 3.6.3.17
   ATP [cytosol] + H2O [cytosol] + D-Ribose [periplasm] -> ADP [cytosol] + H+ [cytosol] + Phosphate [cytosol] + D-Ribose [cytosol]
   Genes: WP_066702814.1

95. Salmochelin S4 transport via ABC system periplasm
   ATP [cytosol] + H2O [cytosol] + Salmochelin-S4 [cytosol] -> ADP [cytosol] + H+ [cytosol] + Phosphate [cytosol] + Salmochelin-S4 [periplasm]
   Genes: WP_066707815.1

96. Taurine transport via ABC system (periplasm), EC 3.6.3.36
   ATP [cytosol] + H2O [cytosol] + Taurine [periplasm] -> ADP [cytosol] + H+ [cytosol] + Phosphate [cytosol] + Taurine [cytosol]
   Genes: WP_066711110.1 and WP_066711188.1 and WP_081424041.1

97. Toluene transport via diffusion
   Toluene [periplasm] <-> Toluene [cytosol]

98. L-tyrosine reversible transport via proton symport (periplasm)
   H+ [periplasm] + L-Tyrosine [periplasm] <-> H+ [cytosol] + L-Tyrosine [cytosol]
   Genes: WP_066702545.1

99. UHBZ1t LPAREN pp RPAREN
   H+ [periplasm] + 4-Hydroxybenzoate [periplasm] <-> 4-Hydroxybenzoate [cytosol] + H+ [cytosol]

100. L-valine transport via ABC system (periplasm)
   ATP [cytosol] + H2O [cytosol] + L-Valine [periplasm] -> ADP [cytosol] + H+ [cytosol] + Phosphate [cytosol] + L-Valine [cytosol]
   Genes: WP_066707144.1 and WP_066707149.1 and WP_066707152.1 and WP_066707155.1

101. Xanthine transport in via proton symport (periplasm)
   H+ [periplasm] + Xanthine [periplasm] -> H+ [cytosol] + Xanthine [cytosol]
   Genes: WP_066701526.1

102. D-xylose transport via ABC system (periplasm)
   ATP [cytosol] + H2O [cytosol] + D-Xylose [periplasm] -> ADP [cytosol] + H+ [cytosol] + Phosphate [cytosol] + D-Xylose [cytosol]
   Genes: (WP_066705293.1 and WP_066709348.1 and WP_066709483.1) or (WP_066709348.1 and WP_066709483.1 and WP_066710060.1)

103. L-arginine transport via ABC system (periplasm), EC 3.6.3.21
   ATP [cytosol] + H2O [cytosol] + L-Arginine [periplasm] -> ADP [cytosol] + L-Arginine [cytosol] + H+ [cytosol] + Phosphate [cytosol]
   Genes: WP_066707144.1 and WP_066707149.1 and WP_066707152.1 and WP_066707155.1

104. L-arginine transport out via proton antiport (cytoplasm to periplasm)
   L-Arginine [cytosol] + H+ [periplasm] -> H+ [cytosol] + L-Arginine [periplasm]
   Genes: WP_066705876.1

105. L-cysteine export via ABC system (cytoplasm to periplasm), EC 3.6.3.21
   ATP [cytosol] + L-Cysteine [cytosol] + H2O [cytosol] -> ADP [cytosol] + H+ [cytosol] + Phosphate [cytosol] + L-Cysteine [periplasm]
   Genes: WP_066708545.1 and WP_066708548.1

106. L-cysteine uptake via ABC system (periplasm), EC 3.6.3.21
   ATP [cytosol] + H2O [cytosol] + L-Cysteine [periplasm] -> ADP [cytosol] + L-Cysteine [cytosol] + H+ [cytosol] + Phosphate [cytosol]

107. L-cysteine export via facilitated transport
   L-Cysteine [cytosol] -> L-Cysteine [periplasm]
   Genes: WP_066704370.1

108. D-arabinose transport via proton symport (periplasm)
   H+ [periplasm] + D Arabinose [periplasm] -> H+ [cytosol] + D Arabinose [cytosol]

109. D-arabinose transport via proton antiport (periplasm)
   H+ [periplasm] + D Arabinose [cytosol] -> H+ [cytosol] + D Arabinose [periplasm]
   Genes: WP_066704904.1

110. Glutathione export via ABC system (cytoplasm to periplasm)
   ATP [cytosol] + Reduced glutathione [cytosol] + H2O [cytosol] -> ADP [cytosol] + H+ [cytosol] + Phosphate [cytosol] + Reduced glutathione [periplasm]
   Genes: WP_066708545.1 and WP_066708548.1

111. Reduced glutathione via ABC system (periplasm)
   ATP [cytosol] + H2O [cytosol] + Reduced glutathione [periplasm] -> ADP [cytosol] + Reduced glutathione [cytosol] + H+ [cytosol] + Phosphate [cytosol]
   Genes: (WP_066702676.1 and WP_066705394.1 and WP_066709230.1 and WP_066709276.1) or (WP_066702858.1 and WP_066704167.1 and WP_066705394.1 and WP_066705401.1) or (WP_066702858.1 and WP_066704167.1 and WP_066705394.1 and WP_066709230.1)

112. Indole transport via proton symport, irreversible (periplasm)
   H+ [cytosol] + Indole [cytosol] -> H+ [periplasm] + Indole [periplasm]
   Genes: WP_066711238.1 or (WP_066711238.1 and WP_066711241.1) or (WP_066711238.1 and WP_066711241.1 and WP_081423903.1)

113. Indole transport via proton symport, reversible (periplasm)
   H+ [periplasm] + Indole [periplasm] <-> H+ [cytosol] + Indole [cytosol]

114. Spermidine transport via ABC system (periplasm), EC 3.6.3.31
   ATP [cytosol] + H2O [cytosol] + Spermidine [periplasm] -> ADP [cytosol] + H+ [cytosol] + Phosphate [cytosol] + Spermidine [cytosol]
   Genes: (WP_066703666.1 and WP_066703669.1 and WP_066703672.1 and WP_066703675.1) or (WP_066704825.1 and WP_066704967.1 and WP_066704968.1 and WP_081423951.1) or (WP_066707641.1 and WP_066707644.1 and WP_066707647.1 and WP_066708034.1)

115. Spermidine transport out via proton antiport (periplasm)
   Spermidine [cytosol] + H+ [periplasm] -> H+ [cytosol] + Spermidine [periplasm]
   Genes: WP_066706010.1

116. L-threonine efflux transport via proton antiport (periplasm)
   L-Threonine [cytosol] + H+ [periplasm] -> H+ [cytosol] + L-Threonine [periplasm]
   Genes: WP_066706476.1

117. L-threonine reversible transport via proton symport (periplasm)
   H+ [periplasm] + L-Threonine [periplasm] <-> H+ [cytosol] + L-Threonine [cytosol]